TCA cycle in Azospirillum brasilense Sp 7

Genome GCF_001315015.1 (Alphaproteobacteria); 15 of 16 orthologous groups present.

- GltA, Citrate synthase (COG0372; EC 2.3.3.16): AMK58_RS06360 (WP_059398731.1, 437 aa), AMK58_RS23670 (WP_059399524.1, 446 aa)
- AcnA, Aconitase A (COG1048; EC 4.2.1.3): AMK58_RS12755 (WP_035671027.1, 896 aa)
- AcnB, Aconitase B (COG1049; EC 4.2.1.3): AMK58_RS19840 (WP_035677310.1, 861 aa)
- Icd, Isocitrate dehydrogenase (COG0538; EC 1.1.1.42): AMK58_RS09940 (WP_059398852.1, 405 aa)
- LeuB, Isocitrate dehydrogenase (COG0473; EC 1.1.1.42): AMK58_RS02505 (WP_035675864.1, 371 aa), AMK58_RS09970 (WP_014240945.1, 481 aa)
- SucA, 2-oxoglutarate dehydrogenase complex, dehydrogenase (E1) component (COG0567; EC 1.2.4.2): AMK58_RS02560 (WP_059398576.1, 974 aa), AMK58_RS26080 (WP_079285094.1, 889 aa)
- SucD, Succinyl-CoA synthetase, alpha subunit (COG0074; EC 6.2.1.5): AMK58_RS02565 (WP_059398577.1, 291 aa), AMK58_RS06935 (WP_014241630.1, 291 aa), AMK58_RS25715 (WP_035683069.1, 302 aa)
- SucC, Succinyl-CoA synthetase, beta subunit (COG0045; EC 6.2.1.5): AMK58_RS02570 (WP_059398578.1, 398 aa), AMK58_RS06930 (WP_059398761.1, 398 aa), AMK58_RS25720 (WP_035683067.1, 374 aa)
- SdhA, Succinate dehydrogenase, flavoprotein subunit (COG1053; EC 1.3.5.1): AMK58_RS02680 (WP_035675802.1, 593 aa), AMK58_RS16765 (WP_035676303.1, 473 aa), AMK58_RS28505 (WP_051140365.1, 448 aa)
- SdhB/FrdB, Succinate dehydrogenase, Fe-S protein subunit (COG0479; EC 1.3.5.1): AMK58_RS02685 (WP_014241601.1, 258 aa)
- TtdA, Fumarate hydratase class I, N-terminal domain (COG1951; EC 4.2.1.2): AMK58_RS08025 (WP_035674690.1, 544 aa)
- FumA, Fumarate hydratase class I, C-terminal domain (COG1838; EC 4.2.1.2): AMK58_RS08025 (WP_035674690.1, 544 aa)
- FumC, Fumarase hydratase, class II (COG0114; EC 4.2.1.2): AMK58_RS05100 (WP_035672491.1, 466 aa)
- Mdh, Malate dehydrogenase (COG0039; EC 1.1.1.37): AMK58_RS00850 (WP_059398483.1, 313 aa), AMK58_RS02575 (WP_035675841.1, 322 aa)
- AllD, Malate dehydrogenase (COG2055; EC 1.1.1.37): AMK58_RS15705 (WP_035676803.1, 361 aa), AMK58_RS16325 (WP_035676467.1, 356 aa), AMK58_RS25035 (WP_079285404.1, 355 aa)
Not found in this genome: IcdM (COG2838)
